Type VI secretion system in Hafnia alvei FB1

Genome GCF_000597785.2 (Gammaproteobacteria); 16 of 25 orthologous groups present.

- TssA, Type VI secretion system cap component TssA/VasJ/EvfE, contains ImpA_N domain (COG3515): AT03_RS05025 (WP_025802576.1, 448 aa), AT03_RS05055 (WP_025802564.1, 475 aa), AT03_RS08790 (WP_038502131.1, 530 aa), AT03_RS08815 (WP_025801652.1, 455 aa)
- TssB, Type VI secretion system sheath component TssB/VipA/Hcp2 (COG3516): AT03_RS05110 (WP_025802543.1, 166 aa), AT03_RS08715 (WP_025802730.1, 166 aa)
- TssC, Type VI secretion system sheath component TssC/VipB (COG3517): AT03_RS05105 (WP_025802545.1, 494 aa), AT03_RS08720 (WP_038502127.1, 517 aa)
- TssD, Type VI secretion system tube protein TssD/Hcp (COG3157): AT03_RS05020 (WP_025802578.1, 159 aa), AT03_RS05115 (WP_025802541.1, 172 aa), AT03_RS08740 (WP_025802740.1, 163 aa), AT03_RS16690 (WP_004096682.1, 172 aa)
- TssE, Type VI secretion system baseplate component TssE (COG3518): AT03_RS05100 (WP_025802547.1, 140 aa), AT03_RS08810 (WP_025801651.1, 145 aa)
- TssF, Type VI secretion system baseplate component TssF/VasA (COG3519): AT03_RS05095 (WP_025802549.1, 607 aa), AT03_RS08795 (WP_025801648.1, 587 aa)
- TssG, Type VI secretion system baseplate component TssG (COG3520): AT03_RS05090 (WP_025802584.1, 347 aa), AT03_RS08800 (WP_025801649.1, 361 aa)
- TssI, Type VI secretion system spike component VgrG/TssI (COG3501): AT03_RS05120 (WP_025802539.1, 663 aa), AT03_RS08750 (WP_025802744.1, 843 aa)
- TssJ, Type VI secretion system outer membrane lipoprotein TssJ/VasD/EvfM/SciN (COG3521): AT03_RS05080 (WP_025802554.1, 177 aa), AT03_RS08805 (WP_025801650.1, 182 aa)
- TssK, Type VI secretion system baseplate component TssK/ImpJ/VasE (COG3522): AT03_RS05075 (WP_025802556.1, 447 aa), AT03_RS08725 (WP_025802734.1, 449 aa)
- TssL, Type VI secretion system membrane component TssL/VasF/DotU (COG3455): AT03_RS05070 (WP_025802558.1, 273 aa), AT03_RS08730 (WP_025802736.1, 219 aa)
- TssM, Type VI secretion system membrane component TssM/ImcF/VasK (COG3523): AT03_RS05050 (WP_130983772.1, 1143 aa), AT03_RS08785 (WP_025801646.1, 1111 aa)
- Fha1, Type VI secretion system component, contains N-terminal FHA domain (COG3456): AT03_RS05085 (WP_025802551.1, 428 aa)
- PAAR, Type VI secretion system tip component, contains N-terminal Pro-Ala-Ala-Arg (PAAR) domain (COG4104): AT03_RS08775 (WP_025801644.1, 84 aa)
- TagO, Type VI secretion system-associated protein TagO/VasI/EvfG (COG6040): AT03_RS05060 (WP_025802562.1, 247 aa)
- VasL, Type VI secretion system-associated protein VasL/EvfB (COG6041): AT03_RS05025 (WP_025802576.1, 448 aa), AT03_RS08815 (WP_025801652.1, 455 aa)
Not found in this genome: TssN (COG6047), TssO (COG6048), TagF (COG3913), TagJ (COG4455), Tai4 (COG6045), Tsi6 (COG6042), Tsi6 (COG6043), TsiV (COG6046), Tae4 (COG6044)
